Afu_reduced (panAsp-GEM): Amino sugar and nucleotide sugar metabolism
Organism: Aspergillus fumigatus
3 reactions and 3 genes.
The model file names no subsystems; reactions are grouped by the subsystem or pathway that their identifiers have in BiGG, VMH, KEGG or MetaCyc, so a group may be only a fragment of its pathway.

1. [1,4-(N-Acetyl-beta-D-glucosaminyl)]n glycanohydrolase, EC 3.2.1.14
   chitin + B00002 <=> N-Acetyl-D-glucosaminide  (extracellular)
   Genes: AFUA_6G09780 or AFUA_8G01410

2. alpha-L-arabinan arabinofuranohydrolase, EC 3.2.1.55
   3 H2O + alpha-L-arabinan <=> 3 L-arabinose + 2 B00001  (extracellular)
   Genes: AFUA_1G09900

3. alpha-L-arabinan arabinofuranohydrolase, EC 3.2.1.55
   3 H2O + alpha-L-arabinan <=> 2 B00001 + 3 L-arabinose  (cytoplasm)
   Genes: AFUA_1G09900